Organism: Geodermatophilus ruber. Proteins placed by automatic annotation (unreviewed entries).

Member: D-glycero-beta-D-manno-heptose 1-phosphate adenylyltransferase (EC 2.7.7.70). Genes: SAMN04488085_104320 (A0A1I4DFJ8)
  D-glycero-beta-D-manno-heptose 1-phosphate + ATP + H(+) = ADP-D-glycero-beta-D-manno-heptose + diphosphate [RHEA:27465]

Pathway: LPS core biosynthesis (bacterial outer membrane biogenesis) in Geodermatophilus ruber.
